Organism: Thermosipho melanesiensis BI429. Proteins placed by automatic annotation (unreviewed entries).

Sub-pathway: isopentenyl diphosphate from 1-deoxy-D-xylulose 5-phosphate
Step 1 of 6: 1-deoxy-D-xylulose-5-phosphate reductoisomerase (EC 1.1.1.267). Genes: dxr (Tmel_0037, A6LJ15)
  2-C-methyl-D-erythritol 4-phosphate + NADP(+) = 1-deoxy-D-xylulose 5-phosphate + NADPH + H(+) [RHEA:13717]
Step 4 of 6: 2-C-methyl-D-erythritol 2,4-cyclodiphosphate synthase (EC 4.6.1.12). Genes: Tmel_0239 (A6LJL2)
  4-CDP-2-C-methyl-D-erythritol 2-phosphate = 2-C-methyl-D-erythritol 2,4-cyclic diphosphate + CMP [RHEA:23864]
Step 5 of 6: (E)-4-hydroxy-3-methylbut-2-enyl-diphosphate synthase (flavodoxin) (EC 1.17.7.3). Genes: ispG (Tmel_0263, A6LJN6)
  (2E)-4-hydroxy-3-methylbut-2-enyl diphosphate + oxidized [flavodoxin] + H2O + 2 H(+) = 2-C-methyl-D-erythritol 2,4-cyclic diphosphate + reduced [flavodoxin] [RHEA:43604]

Pathway: isopentenyl diphosphate biosynthesis via DXP pathway (isoprenoid biosynthesis) in Thermosipho melanesiensis BI429.
